Arginine biosynthesis - Parazoarcus communis
KEGG pathway acom00220
Organism: Parazoarcus communis (Prokaryotes > Bacteria > Betaproteobacteria > Parazoarcus)
Genes are placed on KEGG's reference pathway by orthology. The organism may not use every step.
Class: Metabolism > Amino acid metabolism

Ornithine biosynthesis, glutamate => ornithine (module M00028, complete in this genome):
Step 1: L-Glutamate => N-Acetyl-L-glutamate. Acetyl-CoA + L-Glutamate <=> CoA + N-Acetyl-L-glutamate (R00259, EC 2.3.1.1). Catalysed by glutamate N-acetyltransferase / amino-acid N-acetyltransferase: CEW83_18470; amino-acid N-acetyltransferase: CEW83_20645.
Step 2: N-Acetyl-L-glutamate => N-Acetyl-L-glutamate 5-phosphate. ATP + N-Acetyl-L-glutamate <=> ADP + N-Acetyl-L-glutamate 5-phosphate (R02649, EC 2.7.2.8). Catalysed by acetylglutamate kinase: argB (CEW83_18895).
Step 3: N-Acetyl-L-glutamate 5-phosphate => N-Acetyl-L-glutamate 5-semialdehyde. N-Acetyl-L-glutamate 5-semialdehyde + Orthophosphate + NADP+ <=> N-Acetyl-L-glutamate 5-phosphate + NADPH + H+ (R03443, EC 1.2.1.38). Catalysed by N-acetyl-gamma-glutamyl-phosphate reductase: argC (CEW83_03160).
Step 4: N-Acetyl-L-glutamate 5-semialdehyde => N-Acetylornithine. N-Acetylornithine + 2-Oxoglutarate <=> N-Acetyl-L-glutamate 5-semialdehyde + L-Glutamate (R02283, EC 2.6.1.11). Catalysed by acetylornithine/N-succinyldiaminopimelate aminotransferase: CEW83_02090, CEW83_08035.
Step 5: N-Acetylornithine <=> L-Ornithine. N-Acetylornithine + L-Glutamate <=> L-Ornithine + N-Acetyl-L-glutamate (R02282, EC 2.3.1.35). Catalysed by glutamate N-acetyltransferase / amino-acid N-acetyltransferase: CEW83_18470.

Arginine biosynthesis, ornithine => arginine (module M00844, complete in this genome):
Step 1: Carbamoyl phosphate + L-Ornithine => L-Citrulline. Carbamoyl phosphate + L-Ornithine <=> Orthophosphate + L-Citrulline (R01398, EC 2.1.3.3). Catalysed by ornithine carbamoyltransferase: argF (CEW83_08030).
Step 2: L-Citrulline + L-Aspartate => N-(L-Arginino)succinate. ATP + L-Citrulline + L-Aspartate <=> AMP + Diphosphate + N-(L-Arginino)succinate (R01954, EC 6.3.4.5). Catalysed by argininosuccinate synthase: CEW83_08025.
Step 3: N-(L-Arginino)succinate => L-Arginine + Fumarate. N-(L-Arginino)succinate <=> Fumarate + L-Arginine (R01086, EC 4.3.2.1). Catalysed by argininosuccinate lyase: argH (CEW83_19380).

Ornithine-ammonia cycle (module M00978, partly present):
Step 1: Ammonia => L-Glutamine. ATP + L-Glutamate + Ammonia <=> ADP + Orthophosphate + L-Glutamine (R00253, EC 6.3.1.2). Catalysed by glutamine synthetase: glnT (CEW83_16655).
Step 2: L-Glutamine => Carbamoyl phosphate. 2 ATP + L-Glutamine + HCO3- + H2O <=> 2 ADP + Orthophosphate + L-Glutamate + Carbamoyl phosphate (R00575, EC 6.3.5.5). Catalysed by carbamoyl-phosphate synthase small subunit: CEW83_20885.
Step 3: Carbamoyl phosphate => L-Citrulline. Reaction R01398 (argF), as in step 1 of module M00844.
Step 4: L-Citrulline => N-(L-Arginino)succinate. Reaction R01954 (CEW83_08025), as in step 2 of module M00844.
Step 5: N-(L-Arginino)succinate => L-Arginine. Reaction R01086 (argH), as in step 3 of module M00844.
Step 6: L-Arginine => CO2 + Ammonia. Reaction R13308. No gene is listed for this step.

Further reactions:
- L-Glutamate <=> Ammonia. L-Glutamate + NAD+ + H2O <=> 2-Oxoglutarate + Ammonia + NADH + H+ (R00243, EC 1.4.1.2, 1.4.1.3). Catalysed by glutamate dehydrogenase (NAD(P)+): CEW83_14670; glutamate dehydrogenase: CEW83_19330.
- L-Glutamate <=> Ammonia. L-Glutamate + NADP+ + H2O <=> 2-Oxoglutarate + Ammonia + NADPH + H+ (R00248, EC 1.4.1.3, 1.4.1.4). Catalysed by glutamate dehydrogenase (NAD(P)+): CEW83_14670; glutamate dehydrogenase (NADP+): CEW83_03975.
- L-Glutamine => Ammonia. L-Glutamine + H2O <=> L-Glutamate + Ammonia (R00256, EC 3.5.1.2, 6.3.5.5). Catalysed by glutaminase: CEW83_15455; carbamoyl-phosphate synthase small subunit: CEW83_20885.
- Urea <=> Urea-1-carboxylate. ATP + Urea + HCO3- <=> ADP + Orthophosphate + Urea-1-carboxylate (R00774, EC 6.3.4.6). Catalysed by urea/guanidine carboxylase: uca (CEW83_17200).
- Urea-1-carboxylate => CO2. Urea-1-carboxylate + H2O <=> 2 CO2 + 2 Ammonia (R00005, EC 3.5.1.54). Catalysed by allophanate hydrolase: atzF (CEW83_09345), atzF (CEW83_17195).
- Urea => Ammonia + HCO3-. Urea + 2 H2O <=> HCO3- + 2 Ammonia (R13420, EC 3.5.1.5). Catalysed by urease subunit alpha: ureC (CEW83_13515); urease subunit beta: CEW83_13520; urease subunit gamma: ureA (CEW83_13530).
- 2-Oxoglutarate => L-Glutamate. L-Alanine + 2-Oxoglutarate <=> Pyruvate + L-Glutamate (R00258, EC 2.6.1.2). Catalysed by alanine-synthesizing transaminase: CEW83_05900.

Compounds on the reference map, across all species:
CO2; Ammonia; L-Glutamate; 2-Oxoglutarate; L-Aspartate; L-Arginine; L-Glutamine; L-Ornithine; Urea; Fumarate; Carbamoyl phosphate; HCO3-; L-Citrulline; N-Acetylornithine; N-Acetyl-L-glutamate; Urea-1-carboxylate; N-Acetyl-L-glutamate 5-semialdehyde; N-(L-Arginino)succinate; N-Acetyl-L-glutamate 5-phosphate; N-Acetyl-L-citrulline; LysW-L-glutamate; LysW-L-glutamyl 5-phosphate; LysW-L-glutamate 5-semialdehyde; LysW-L-ornithine

Modules complete in this genome:
- Ornithine biosynthesis, glutamate => ornithine (M00028)
- Arginine biosynthesis, ornithine => arginine (M00844)

Related pathways:
- Citrate cycle (TCA cycle); Pyrimidine metabolism; Alanine, aspartate and glutamate metabolism; Arginine and proline metabolism; D-Amino acid metabolism; Nitrogen metabolism
